PCDHGA12: predicted functional interactions
Reactome functional interaction network. Organism: Homo sapiens.

- PCDHGA12 has a predicted functional interaction (classifier score) with CDHR4 (0.89), DCHS2 (0.89), DSC1 (0.89), PCDH17 (0.89), PCDHGA4 (0.92), PCDHGA9 (0.89).